# Terpenoid backbone biosynthesis - Blautia massiliensis
KEGG pathway bmas00900
Organism: Blautia massiliensis (Prokaryotes > Bacteria > Clostridia > Blautia)
The steps and any description are KEGG's general ones. This genome's genes are matched to them by orthology.
Class: Metabolism > Metabolism of terpenoids and polyketides

Terpenoids, also known as isoprenoids, are a large class of natural products consisting of isoprene (C5) units. There are two biosynthetic pathways, the mevalonate pathway and the non-mevalonate pathway or the MEP/DOXP pathway, for the terpenoid building blocks: isopentenyl diphosphate (IPP) and dimethylallyl diphosphate (DMAPP). The action of prenyltransferases then generates higher-order building blocks: geranyl diphosphate (GPP), farsenyl diphosphate (FPP), and geranylgeranyl diphosphate (GGPP), which are the precursors of monoterpenoids (C10), sesquiterpenoids (C15), and diterpenoids (C20), respectively. Condensation of these building blocks gives rise to the precursors of sterols (C30) and carotenoids (C40). The MEP/DOXP pathway is absent in higher animals and fungi, but in green plants the MEP/DOXP and mevalonate pathways co-exist in separate cellular compartments. The MEP/DOXP pathway, operating in the plastids, is responsible for the formation of essential oil monoterpenes and linalyl acetate, some sesquiterpenes, diterpenes, and carotenoids and phytol. The mevalonate pathway, operating in the cytosol, gives rise to triterpenes, sterols, and most sesquiterpenes.

## C5 isoprenoid biosynthesis, non-mevalonate pathway (module M00096, partly present)
1) D-Glyceraldehyde 3-phosphate + Pyruvate <=> 1-Deoxy-D-xylulose 5-phosphate. Pyruvate + D-Glyceraldehyde 3-phosphate <=> 1-Deoxy-D-xylulose 5-phosphate + CO2 (R05636, EC 2.2.1.7). Catalysed by 1-deoxy-D-xylulose-5-phosphate synthase: dxs (LK422_11120).
2) 1-Deoxy-D-xylulose 5-phosphate => 2-C-Methyl-D-erythritol 4-phosphate. 2-C-Methyl-D-erythritol 4-phosphate + NADP+ <=> 1-Deoxy-D-xylulose 5-phosphate + NADPH + H+ (R05688, EC 1.1.1.267). Catalysed by 1-deoxy-D-xylulose-5-phosphate reductoisomerase: dxr (LK422_05945).
3) 2-C-Methyl-D-erythritol 4-phosphate => 4-(Cytidine 5'-diphospho)-2-C-methyl-D-erythritol. 2-C-Methyl-D-erythritol 4-phosphate + CTP <=> 4-(Cytidine 5'-diphospho)-2-C-methyl-D-erythritol + Diphosphate (R05633, EC 2.7.7.60). Catalysed by 2-C-methyl-D-erythritol 4-phosphate cytidylyltransferase: ispD (LK422_13265).
4) 4-(Cytidine 5'-diphospho)-2-C-methyl-D-erythritol => 2-Phospho-4-(cytidine 5'-diphospho)-2-C-methyl-D-erythritol. 4-(Cytidine 5'-diphospho)-2-C-methyl-D-erythritol + ATP <=> 2-Phospho-4-(cytidine 5'-diphospho)-2-C-methyl-D-erythritol + ADP (R05634, EC 2.7.1.148). Catalysed by 4-diphosphocytidyl-2-C-methyl-D-erythritol kinase: ispE (LK422_00230).
5) 2-Phospho-4-(cytidine 5'-diphospho)-2-C-methyl-D-erythritol => 2-C-Methyl-D-erythritol 2,4-cyclodiphosphate. 2-Phospho-4-(cytidine 5'-diphospho)-2-C-methyl-D-erythritol <=> 2-C-Methyl-D-erythritol 2,4-cyclodiphosphate + CMP (R05637, EC 4.6.1.12). Catalysed by 2-C-methyl-D-erythritol 2,4-cyclodiphosphate synthase: ispF (LK422_05610).
6) 2-C-Methyl-D-erythritol 2,4-cyclodiphosphate => 1-Hydroxy-2-methyl-2-butenyl 4-diphosphate. 2-C-Methyl-D-erythritol 2,4-cyclodiphosphate + 2 Reduced ferredoxin <=> 1-Hydroxy-2-methyl-2-butenyl 4-diphosphate + H2O + 2 Oxidized ferredoxin (R08689, EC 1.17.7.1). Catalysed by (E)-4-hydroxy-3-methylbut-2-enyl-diphosphate synthase: ispG (LK422_11755). Alternatively: 1-Hydroxy-2-methyl-2-butenyl 4-diphosphate + H2O + Oxidized flavodoxin <=> 2-C-Methyl-D-erythritol 2,4-cyclodiphosphate + Reduced flavodoxin (R10859, EC 1.17.7.3). Catalysed by (E)-4-hydroxy-3-methylbut-2-enyl-diphosphate synthase: ispG.
7) 1-Hydroxy-2-methyl-2-butenyl 4-diphosphate => Isopentenyl diphosphate. 1-Hydroxy-2-methyl-2-butenyl 4-diphosphate + 2 Reduced ferredoxin + 2 H+ <=> Isopentenyl diphosphate + 2 Oxidized ferredoxin + H2O (R05884, EC 1.17.7.4). Catalysed by 4-hydroxy-3-methylbut-2-en-1-yl diphosphate reductase: ispH (LK422_08830).
8) Isopentenyl diphosphate <=> Dimethylallyl diphosphate. Reaction R01123. No gene is listed for this step.

## C10-C20 isoprenoid biosynthesis, bacteria (module M00364, partly present)
1) Dimethylallyl diphosphate + Isopentenyl diphosphate => Geranyl diphosphate. Dimethylallyl diphosphate + Isopentenyl diphosphate <=> Diphosphate + Geranyl diphosphate (R01658, EC 2.5.1.1). Catalysed by geranylgeranyl diphosphate synthase, type II: LK422_11125.
2) Geranyl diphosphate + Isopentenyl diphosphate => trans,trans-Farnesyl diphosphate. Geranyl diphosphate + Isopentenyl diphosphate <=> Diphosphate + trans,trans-Farnesyl diphosphate (R02003, EC 2.5.1.10). Catalysed by geranylgeranyl diphosphate synthase, type II: LK422_11125.
3) trans,trans-Farnesyl diphosphate + Isopentenyl diphosphate => Geranylgeranyl diphosphate. trans,trans-Farnesyl diphosphate + Isopentenyl diphosphate <=> Diphosphate + Geranylgeranyl diphosphate (R02061, EC 2.5.1.29). Catalysed by geranylgeranyl diphosphate synthase, type II: LK422_11125.

## Further reactions
* trans-Anhydromevalonate 5-phosphate => Isopentenyl phosphate. trans-Anhydromevalonate 5-phosphate <=> Isopentenyl phosphate + CO2 (R12895, EC 4.1.1.126). Catalysed by flavin prenyltransferase: LK422_11065.
* 1-Hydroxy-2-methyl-2-butenyl 4-diphosphate => Dimethylallyl diphosphate. Dimethylallyl diphosphate + 2 Oxidized ferredoxin + H2O <=> 1-Hydroxy-2-methyl-2-butenyl 4-diphosphate + 2 Reduced ferredoxin + 2 H+ (R08210, EC 1.17.7.4). Catalysed by 4-hydroxy-3-methylbut-2-en-1-yl diphosphate reductase: ispH.
* trans,trans-Farnesyl diphosphate => di-trans,poly-cis-Undecaprenyl diphosphate. trans,trans-Farnesyl diphosphate + 8 Isopentenyl diphosphate <=> di-trans,poly-cis-Undecaprenyl diphosphate + 8 Diphosphate (R06447, EC 2.5.1.31). Catalysed by undecaprenyl diphosphate synthase: LK422_05935.

## Compounds on the reference map, across all species
Pyruvate; Acetyl-CoA; D-Glyceraldehyde 3-phosphate; Isopentenyl diphosphate; Dimethylallyl diphosphate; Acetoacetyl-CoA; Geranyl diphosphate; Geranylgeranyl diphosphate; (S)-3-Hydroxy-3-methylglutaryl-CoA; (R)-Mevalonate; trans,trans-Farnesyl diphosphate; (R)-5-Phosphomevalonate; (2E,6E)-Farnesol; (R)-5-Diphosphomevalonate; all-trans-Hexaprenyl diphosphate; cis-1,4-Polyisoprene; 2-trans,6-trans-Farnesal; all-trans-Nonaprenyl diphosphate; all-trans-Octaprenyl diphosphate; all-trans-Heptaprenyl diphosphate; Protein C-terminal S-farnesyl-L-cysteine; di-trans,poly-cis-Undecaprenyl diphosphate; Protein C-terminal S-farnesyl-L-cysteine methyl ester; Phytyl diphosphate; ditrans,polycis-Polyprenyl diphosphate; Polyprenol; 2-C-Methyl-D-erythritol 4-phosphate; 4-(Cytidine 5'-diphospho)-2-C-methyl-D-erythritol; 2-Phospho-4-(cytidine 5'-diphospho)-2-C-methyl-D-erythritol; 1-Deoxy-D-xylulose 5-phosphate; 2-C-Methyl-D-erythritol 2,4-cyclodiphosphate; 1-Hydroxy-2-methyl-2-butenyl 4-diphosphate; Isoprene; 2-cis,6-trans-Farnesyl diphosphate; all-trans-Decaprenyl diphosphate; trans,octacis-Decaprenyl diphosphate; Farnesylcysteine; 2-cis,6-cis-Farnesyl diphosphate; tritrans,heptacis-Undecaprenyl diphosphate; trans,polycis-Polyprenyl diphosphate; S-Farnesyl protein; trans,trans-Farnesyl phosphate; Isopentenyl phosphate; (R)-Mevalonate 3-phosphate; (R)-Mevalonate 3,5-bisphosphate; trans-Anhydromevalonate 5-phosphate

## Related pathways
* Glycolysis / Gluconeogenesis; Cysteine and methionine metabolism
